Teichoic acid biosynthesis - Clavibacter phaseoli
KEGG pathway cpha00552
Organism: Clavibacter phaseoli (Prokaryotes > Bacteria > Actinomycetota > Clavibacter)
Projected from a reference pathway through KEGG orthologs, so not all of it need apply to this organism.
Class: Metabolism > Glycan biosynthesis and metabolism

Teichoic acids (TAs) are a class of cell surface glycopolymers found in the cell wall of Gram-positive bacteria. They are anionic polymers consisting of glycerol phosphate (GroP) or ribitol phosphate (RboP) repeat units linked by phosphodiester bonds. There are two types of teichoic acids: wall teichoic acid (WTA), which is attached to peptidoglycan by a disaccharide linkage unit, and lipoteichoic acid (LTA), which is attached to the plasma membrane by the Glc-DAG anchor. The repat units of both WTA and LTA may further be modified by glycosyl residues and/or D-alanine esters, generating structural variations.

## Reactions
* di-trans,poly-cis-Undecaprenyl diphosphate => di-trans,poly-cis-Undecaprenyl phosphate. di-trans,poly-cis-Undecaprenyl diphosphate + H2O <=> di-trans,poly-cis-Undecaprenyl phosphate + Orthophosphate (R05627, EC 3.6.1.27). Catalysed by undecaprenyl-diphosphatase: FGI33_04675.
* UDP-N-acetyl-D-glucosamine + di-trans,poly-cis-Undecaprenyl phosphate => N-Acetyl-alpha-D-glucosaminyl-diphospho-ditrans,octacis-undecaprenol. UDP-N-acetyl-D-glucosamine + di-trans,poly-cis-Undecaprenyl phosphate <=> N-Acetyl-alpha-D-glucosaminyl-diphospho-ditrans,octacis-undecaprenol + UMP (R12859, EC 2.7.8.33). Catalysed by UDP-GlcNAc:undecaprenyl-phosphate/decaprenyl-phosphate GlcNAc-1-phosphate transferase: FGI33_07490.

## Other genes on the map
* FGI33_08270: LytR family transcriptional regulator [K01005; EC 2.7.8.-]
